EMBL GEMs Nonomuraea pusilla DSM 43357: Nitrogen metabolism
Organism: Nonomuraea pusilla DSM 43357
9 reactions and 12 genes.
The model file names no subsystems; reactions are grouped by the subsystem or pathway that their identifiers have in BiGG, VMH, KEGG or MetaCyc, so a group may be only a fragment of its pathway.

- Allantoin + H2O => Allantoate + H+ in the cytosol. Allantoinase (EC 3.5.2.5), encoded by WP_055500919.1 or WP_055502922.1 or WP_091103271.1 or WP_091103981.1.
- ATP + CO2 + Ammonium <=> ADP + Carbamoyl phosphate + 2 H+ in the cytosol. Carbamate kinase (EC 2.7.2.2), encoded by WP_091099879.1.
- CO2 + 5,10-Methylenetetrahydrofolate + NADH + Ammonium => Glycine + NAD+ + 5,6,7,8-Tetrahydrofolate in the cytosol. GLYCL 2 (EC 2.1.2.10), encoded by WP_055507120.1 or WP_091100955.1.
- CO2 + H2O <=> Carbonic acid in the cytosol. Carboxylic acid dissociation, encoded by WP_055506008.1.
- NADH + 2 Nitric oxide + 2 O2 => H+ + NAD+ + 2 Nitrate in the cytosol. Nitric oxide dioxygenase (EC 1.14.12.17), encoded by WP_055501466.1.
- NADPH + 2 Nitric oxide + 2 O2 => H+ + NADP+ + 2 Nitrate in the cytosol. Nitric oxide dioxygenase (EC 1.14.12.17), encoded by WP_055501466.1.
- 4 H+ + 3 NADH + Nitrite => H2O + 3 NAD+ + Ammonium hydroxide in the cytosol. Nitrite reductase (NADH), encoded by WP_055506068.1 and WP_055506069.1 and WP_091099270.1.
- 4 H+ + 3 NADPH + Nitrite => H2O + 3 NADP+ + Ammonium hydroxide in the cytosol. Nitrite reductase (NADPH) (EC 1.7.1.4), encoded by WP_055506068.1 and WP_055506069.1 and WP_091099270.1.
- 2 H+ + H2O + (-)-Ureidoglycolate => CO2 + Glyoxylate + 2 Ammonium in the cytosol. Ureidoglycolate hydrolase (EC 3.5.3.19), no gene assigned.